MapMan bin: Amino acid metabolism > biosynthesis > glutamate family > glutamate-derived amino acids > arginine
Species: Actinidia chinensis
Database: MapMan bin assignment (PLAZA 5.0)
Identifier: 4.1.1.1.2
Parent bin: Amino acid metabolism > biosynthesis > glutamate family > glutamate-derived amino acids
Child terms with annotated genes: Amino acid metabolism > biosynthesis > glutamate family > glutamate-derived amino acids > arginine > carbamoyl phosphate synthetase heterodimer (4); Amino acid metabolism > biosynthesis > glutamate family > glutamate-derived amino acids > arginine > ornithine carbamoyltransferase (1); Amino acid metabolism > biosynthesis > glutamate family > glutamate-derived amino acids > arginine > argininosuccinate synthetase (1); Amino acid metabolism > biosynthesis > glutamate family > glutamate-derived amino acids > arginine > argininosuccinate lyase (2)

Amino acid metabolism > biosynthesis > glutamate family > glutamate-derived amino acids > arginine > carbamoyl phosphate synthetase heterodimer (4):
Actinidia24075, Actinidia06664, Actinidia03749, Actinidia09819

Amino acid metabolism > biosynthesis > glutamate family > glutamate-derived amino acids > arginine > ornithine carbamoyltransferase (1):
Actinidia29814

Amino acid metabolism > biosynthesis > glutamate family > glutamate-derived amino acids > arginine > argininosuccinate synthetase (1):
- Actinidia25590

Amino acid metabolism > biosynthesis > glutamate family > glutamate-derived amino acids > arginine > argininosuccinate lyase (2):
- Actinidia33569
- Actinidia10274
